A KEGG organism pathway
Organism: Streptomyces alboflavus (Prokaryotes > Bacteria > Actinomycetota > Streptomyces)
Derived from the reference map by orthology, which does not show that the pathway is active here.

Reactions
* 1-Acyl-sn-glycerol 3-phosphate => Phosphatidate. Phosphatidate + CoA <=> 1-Acyl-sn-glycerol 3-phosphate + Acyl-CoA (R02241, EC 2.3.1.51). Catalysed by 1-acyl-sn-glycerol-3-phosphate acyltransferase: plsC (SMD44_01041), plsC (SMD44_01193), plsC (SMD44_01616), plsC (SMD44_01881), plsC (SMD44_02329).
* 1,2-Diacyl-sn-glycerol => Triacylglycerol. Triacylglycerol + CoA <=> 1,2-Diacyl-sn-glycerol + Acyl-CoA (R02251, EC 2.3.1.20). Catalysed by wax synthase / diacylglycerol O-acyltransferase: SMD44_07646.
* sn-Glycerol 3-phosphate => Glycerol. sn-Glycerol 3-phosphate + H2O <=> Glycerol + Orthophosphate (R00841, EC 3.1.3.21). Catalysed by glycerol-1-phosphatase: SMD44_01916.
* Glycerol => sn-Glycerol 3-phosphate. ATP + Glycerol <=> ADP + sn-Glycerol 3-phosphate (R00847, EC 2.7.1.30). Catalysed by glycerol kinase: SMD44_01413, SMD44_01715.
* 1,2-Diacyl-sn-glycerol => Phosphatidate. ATP + 1,2-Diacyl-sn-glycerol <=> ADP + Phosphatidate (R02240, EC 2.7.1.107). Catalysed by diacylglycerol kinase (ATP): SMD44_01686.
* Digalactosyl-diacylglycerol => 1,2-Diacyl-3-beta-D-galactosyl-sn-glycerol. Digalactosyl-diacylglycerol + H2O <=> 1,2-Diacyl-3-beta-D-galactosyl-sn-glycerol + D-Galactose (R04470, EC 3.2.1.22). Catalysed by alpha-galactosidase: melA (SMD44_00426); alpha-galactosidase: SMD44_01015, SMD44_07328.
* Glycerone => Glycerone phosphate. Phosphoenolpyruvate + Glycerone <=> Pyruvate + Glycerone phosphate (R01012, EC 2.7.1.121). Catalysed by phosphoenolpyruvate---glycerone phosphotransferase subunit DhaK: dhaK (SMD44_00792); phosphoenolpyruvate---glycerone phosphotransferase subunit DhaL: dhaL (SMD44_00793).
* D-Glyceraldehyde <=> D-Glycerate. D-Glyceraldehyde + NAD+ + H2O <=> D-Glycerate + NADH + H+ (R01752, EC 1.2.1.3). Catalysed by aldehyde dehydrogenase (NAD+): SMD44_00798, SMD44_01788, SMD44_02556, SMD44_04839, SMD44_05508.
* D-Glycerate => 2-Phospho-D-glycerate. D-Glycerate + ATP <=> 2-Phospho-D-glycerate + ADP (R08572, EC 2.7.1.165). Catalysed by glycerate 2-kinase: glxK (SMD44_02353), glxK (SMD44_07011).
* Glycerol <=> D-Glyceraldehyde. Glycerol + NADP+ <=> D-Glyceraldehyde + NADPH + H+ (R01041, EC 1.1.1.2). Catalysed by alcohol dehydrogenase (NADP+): yahK (SMD44_05544).

Compounds on the reference map, across all species
UDP-glucose; Acyl-CoA; sn-Glycerol 3-phosphate; D-Glucose 1-phosphate; Glycerone phosphate; Glycerol; Fatty acid; Acyl-[acyl-carrier protein]; Glycerone; 3-Phospho-D-glycerate; D-Glycerate; Phosphatidate; Triacylglycerol; D-Glyceraldehyde; 2-Phospho-D-glycerate; 1,2-Diacyl-sn-glycerol; 1-Acyl-sn-glycerol 3-phosphate; 3-Hydroxypropanal; 1-Acylglycerol; Acyl phosphate; Propane-1,3-diol; 1,2-Diacyl-3-beta-D-galactosyl-sn-glycerol; 3-D-Glucosyl-1,2-diacylglycerol; 2-Acyl-3-O-(beta-D-galactosyl)-sn-glycerol; 1,2-Diacyl-3-[3-(alpha-D-N-acetylneuraminyl)-beta-D-galactosyl]-sn-glycerol; 3-beta-D-Galactosyl-sn-glycerol; Digalactosyl-diacylglycerol; Acyl1-monogalactosyl-diacylglycerol; Diglucosyldiacylglycerol; Glycerophosphoglycoglycerolipid; Lipoteichoic acid; 1,2-Diacyl-3-alpha-D-glucosyl-sn-glycerol; alpha-Kojibiosyldiacylglycerol; UDP-6-sulfoquinovose; Sulfoquinovosyldiacylglycerol; Glycerophosphoglycoglycerolipid; Lipoteichoic acid; 1,2-Diacyl-3-O-[beta-D-galactosyl-(1->6)-beta-D-galactosyl]-sn-glycerol

The pathway described above: Glycerolipid metabolism - Streptomyces alboflavus
KEGG pathway salf00561
Class: Metabolism > Lipid metabolism

Related pathways
* Glycolysis / Gluconeogenesis; Fatty acid degradation; Glycerophospholipid metabolism
